Clusters of the STRING functional association network
Organism: Klebsiella aerogenes

Fatty acid biosynthesis: AML34426.1, fabF_3, fabG_8, fabD_2, fabH_2, AML38105.1, AML38106.1, AML38108.1
Mixed, incl. FabA-like domain, and Acetate metabolic process: AML38107.1, AML38109.1, AML38110.1, AML38111.1, AML38112.1, AML38113.1, AML38114.1, AML38115.1, AML38118.1, AML38119.1
Mixed, incl. Acetate metabolic process, and FabA-like domain: AML38112.1, AML38113.1, AML38114.1, AML38115.1, AML38119.1
Mixed, incl. Beta-ketoacyl synthase, C-terminal domain, and MacB-like periplasmic core domain: AML36697.1, AML36699.1, AML36700.1, AML36701.1, AML36702.1, AML36703.1, AML36704.1, AML36705.1, AML36706.1, AML36709.1
Beta-ketoacyl synthase, C-terminal domain, and 3-hydroxyacyl-[acyl-carrier-protein] dehydratase activity: AML36703.1, AML36704.1, AML36705.1, AML36706.1, AML36709.1
Mixed, incl. MacB-like periplasmic core domain, and Translation elongation factor activity: AML36697.1, AML36699.1, AML36700.1, AML36701.1, AML36702.1
ATP-dependent activity, acting on RNA, and Ribosomal protein S1-like RNA-binding domain: AML33948.1, rnd, dbpA, AML35083.1, mfd_1, rne_1, rpsA_2, rnr, rho_1, rhlB, rph, pnp_1, rppH, srmB
KR domain, and NAD dependent epimerase/dehydratase family: glpR_3, AML36270.1, AML36529.1, AML36827.1, fabG_1, AML38547.1, ycdF, fabG_2
mRNA catabolic process, and ATP-dependent activity, acting on RNA: rne_1, rho_1, rhlB, pnp_1, rppH
Mixed, incl. Condensation domain, and Biosynthesis of siderophore group nonribosomal peptides: yojI, AML34420.1, AML34421.1, AML34422.1, AML34427.1, AML34428.1, AML34429.1, AML34430.1, AML34432.1, AML34433.1, AML34434.1, AML34435.1, AML34436.1, AML34459.1, AML34460.1, AML34461.1, AML34462.1, AML34463.1, AML34464.1, AML34465.1, AML34466.1, AML34467.1, AML34468.1, AML34469.1, AML34802.1, AML38104.1
Mixed, incl. Condensation domain, and 4-phosphopantetheinyl transferase superfamily: yojI, AML34420.1, AML34421.1, AML34422.1, AML34427.1, AML34428.1, AML34429.1, AML34430.1, AML34432.1, AML34433.1, AML34434.1, AML34435.1, AML34436.1, AML34802.1, AML38104.1
Condensation domain, and 4-phosphopantetheinyl transferase superfamily: AML34420.1, AML34422.1, AML34427.1, AML34428.1, AML34429.1, AML34430.1, AML34433.1, AML34434.1, AML34436.1, AML38104.1
Condensation domain, and Alpha/beta hydrolase family: AML34427.1, AML34428.1, AML34429.1, AML34434.1, AML34436.1
Biosynthesis of siderophore group nonribosomal peptides, and ABC transporter transmembrane region: AML34459.1, AML34460.1, AML34461.1, AML34462.1, AML34463.1, AML34464.1, AML34465.1, AML34466.1, AML34467.1, AML34468.1, AML34469.1
Biosynthesis of siderophore group nonribosomal peptides: AML34460.1, AML34461.1, AML34462.1, AML34463.1, AML34464.1, AML34469.1
Mixed, incl. Siderophore transmembrane transporter activity, and Secondary metabolite biosynthetic process: cirA, AML34512.1, fhuA_1, fecA_3, yncE_1, tonB, AML36005.1, AML36006.1, AML36007.1, AML36008.1, entH, entA, entB, dhbE, entC, fepB_1, entS, fepD, AML36513.1, fepG, entF, mbtH, fes, fepA_10, pheP, AML36554.1, fcuA_2, yncE_2, AML36557.1, AML37139.1, exbB, exbD, AML38558.1
Mixed, incl. Siderophore transmembrane transporter activity, and Secondary metabolite biosynthetic process: cirA, AML34512.1, fhuA_1, fecA_3, yncE_1, tonB, AML36005.1, AML36006.1, AML36007.1, AML36008.1, entH, entA, entB, dhbE, entC, fepB_1, entS, fepD, AML36513.1, fepG, entF, mbtH, fes, fepA_10, AML37139.1, exbB, exbD, AML38558.1
Secondary metabolite biosynthetic process, and Siderophore transmembrane transport: AML34512.1, AML36008.1, entH, entA, entB, dhbE, entC, fepB_1, entS, fepD, AML36513.1, fepG, entF, mbtH, fes, fepA_10, AML38558.1
Secondary metabolite biosynthetic process, and Isochorismate synthase: AML34512.1, AML36008.1, entH, entA, entB, dhbE, entC, entF, mbtH, fes, fepA_10, AML38558.1
Siderophore metabolic process: entH, entA, entB, dhbE, entC
ABC transporter, permease protein, BtuC-like, and Organic hydroxy compound transmembrane transporter activity: fepB_1, entS, fepD, AML36513.1, fepG
Mixed, incl. Signal-anchor, and MotA/TolQ/ExbB proton channel: yncE_1, tonB, AML37139.1, exbB, exbD
L-tyrosine transmembrane transporter activity, and TonB dependent receptor: pheP, AML36554.1, fcuA_2, yncE_2, AML36557.1
Mixed, incl. Periplasmic binding protein, and ABC transporter, permease protein, BtuC-like: AML34471.1, AML34472.1, AML34767.1, AML34768.1, AML34769.1, ybbH_3, fhuD_1, feuC, yfiZ, AML35709.1, ssuA_2, AML35714.1, AML35715.1, AML35718.1, AML35719.1, AML35720.1, AML35753.1, btuC, btuF, fhuB, fhuD_2, fhuC_3, AML36926.1, hmuV, AML38873.1, hmuT_1, hemS, AML38876.1, NOHBY218
Mixed, incl. Periplasmic binding protein, and ABC transporter, permease protein, BtuC-like: AML34471.1, AML34472.1, AML34767.1, AML34768.1, AML34769.1, AML35718.1, AML35719.1, AML35720.1, AML35753.1, btuC, btuF, fhuB, fhuD_2, fhuC_3, AML36926.1, hmuV, AML38873.1, hmuT_1, hemS, AML38876.1, NOHBY218
Mixed, incl. Cobalamin transport, and Periplasmic binding protein: AML34471.1, AML34472.1, AML34767.1, AML34768.1, AML34769.1, AML35718.1, AML35719.1, AML35720.1, AML35753.1, btuC, btuF
FecCD transport family, and Periplasmic binding protein: AML34471.1, AML34472.1, AML34767.1, AML34768.1, AML34769.1
Exoribonuclease activity, and Helicase-associated domain: AML33948.1, rnd, AML35083.1, rpsA_2, rnr, rph
Mixed, incl. TonB box, and ABC transporter periplasmic binding domain: hmuV, AML38873.1, hmuT_1, hemS, AML38876.1
Mixed, incl. ABC transporter, permease protein, BtuC-like, and Acyl-CoA dehydrogenase/oxidase, N-terminal: ybbH_3, fhuD_1, feuC, yfiZ, AML35709.1, ssuA_2, AML35714.1, AML35715.1
Iron ion transmembrane transporter activity, and Dyp-type peroxidase: yfeX_2, efeB, efeO, efeU, feoC, feoB, feoA
Phenylacetate catabolic process, and Valine, leucine and isoleucine degradation: fadI, fadJ_1, AML34423.1, AML34425.1, maoC, paaA, AML35069.1, paaC, AML35071.1, hmp_2, echA8_1, fcbB1, paaH, paaI, paaJ, paaK, paaX, yrdA_3, AML35081.1, pcaF, pcaJ_1, pcaI, lpsI, scoB, thlA_2, fadB2, fadE_1, fadB_2, fadA, thlA_1
Phenylacetate catabolic process: maoC, paaA, AML35069.1, paaC, AML35071.1, hmp_2, echA8_1, fcbB1, paaH, paaI, paaJ, paaK
Phenylacetic acid catabolic protein, and ATP-dependent FeS chaperone activity: paaA, AML35069.1, paaC, AML35071.1, hmp_2
Valine, leucine and isoleucine degradation, and NAD+ binding: fadI, fadJ_1, AML34423.1, lpsI, scoB, thlA_2, fadB2, fadE_1, fadB_2, fadA, thlA_1
Synthesis and degradation of ketone bodies, and NAD+ binding: AML34423.1, lpsI, scoB, thlA_2, fadB2, thlA_1
Geraniol degradation: fadI, fadJ_1, fadE_1, fadB_2, fadA
Mixed, incl. Benzoate degradation, and 2Fe-2S iron-sulfur cluster binding domain: pcaG, pcaH, ydcO, pobR_1, catB, catC, catA, cbdA_1, cbdB, benC, lvr, AML35308.1, vanA_1, AML35345.1, AML35521.1, catD, pcaB, pobR_3, caiT, cbdA_2, ophA1_3, ycbX, hcr, pobA, AML37663.1, pcaK_2, fadH_3, AML38752.1, AML38754.1, AML38756.1, AML38757.1, AML38758.1, AML38759.1, AML38761.1
Benzoate degradation, and Transcription regulator IclR, C-terminal: pcaG, pcaH, ydcO, pobR_1, catB, catC, catA, cbdA_1, cbdB, benC, lvr, AML35345.1, AML35521.1, catD, pcaB, pobR_3, pobA, pcaK_2
Fluorobenzoate degradation: catB, catC, catA, cbdA_1, cbdB, benC, lvr
